MapMan bin: Photosynthesis > photophosphorylation > cytochrome b6/f complex
Species: Chara braunii
Database: MapMan bin assignment (PLAZA 5.0)
Identifier: 1.1.2
Parent bin: Photosynthesis > photophosphorylation
Child terms with annotated genes: Photosynthesis > photophosphorylation > cytochrome b6/f complex > Rieske iron-sulfur component PetC (1); Photosynthesis > photophosphorylation > cytochrome b6/f complex > component PetM/VII (1); Photosynthesis > photophosphorylation > cytochrome b6/f complex > assembly (8)

Photosynthesis > photophosphorylation > cytochrome b6/f complex > Rieske iron-sulfur component PetC (1):
CBR_g52397

Photosynthesis > photophosphorylation > cytochrome b6/f complex > component PetM/VII (1):
CBR_g48936

Photosynthesis > photophosphorylation > cytochrome b6/f complex > assembly (8):
CBR_g16976, CBR_g29738, CBR_g30695, CBR_g37835, CBR_g3926, CBR_g46847, CBR_g48186, CBR_g58789
